A KEGG organism pathway
Organism: Physeter macrocephalus (sperm whale) (Eukaryotes > Animals > Mammals > Artiodactyla)
The steps and any description are KEGG's general ones. This genome's genes are matched to them by orthology.

[Reaction sequence 1]
Step 1: Tetrahydrofolate <=> 5,10-Methylenetetrahydrofolate. 5,10-Methylenetetrahydrofolate + Glycine + H2O <=> Tetrahydrofolate + L-Serine (R00945, EC 2.1.2.1). Catalysed by glycine hydroxymethyltransferase: SHMT2 (102975610), SHMT1 (102975788).
Step 2: 5,10-Methylenetetrahydrofolate <=> 5,10-Methenyltetrahydrofolate. 5,10-Methylenetetrahydrofolate + NADP+ <=> 5,10-Methenyltetrahydrofolate + NADPH (R01220, EC 1.5.1.5). Catalysed by methylenetetrahydrofolate dehydrogenase (NADP+) / methenyltetrahydrofolate cyclohydrolase / formyltetrahydrofolate synthetase: MTHFD1 (102996417). Alternatively: 5,10-Methylenetetrahydrofolate + NAD+ <=> 5,10-Methenyltetrahydrofolate + NADH (R01218, EC 1.5.1.15). Catalysed by methylenetetrahydrofolate dehydrogenase(NAD+) / 5,10-methenyltetrahydrofolate cyclohydrolase: MTHFD2 (102978086), MTHFD2L (102982589), 112067504.
Step 3: 5,10-Methenyltetrahydrofolate <=> 10-Formyltetrahydrofolate. 5,10-Methenyltetrahydrofolate + H2O <=> 10-Formyltetrahydrofolate + H+ (R01655, EC 3.5.4.9). Catalysed by methylenetetrahydrofolate dehydrogenase (NADP+) / methenyltetrahydrofolate cyclohydrolase / formyltetrahydrofolate synthetase: MTHFD1; methylenetetrahydrofolate dehydrogenase(NAD+) / 5,10-methenyltetrahydrofolate cyclohydrolase: MTHFD2, MTHFD2L, 112067504.
Step 4: 10-Formyltetrahydrofolate <=> Tetrahydrofolate. Tetrahydrofolate + Formate + ATP <=> ADP + Orthophosphate + 10-Formyltetrahydrofolate (R00943, EC 6.3.4.3). Catalysed by methylenetetrahydrofolate dehydrogenase (NADP+) / methenyltetrahydrofolate cyclohydrolase / formyltetrahydrofolate synthetase: MTHFD1; monofunctional C1-tetrahydrofolate synthase, mitochondrial: MTHFD1L (102983699).

[Reaction sequence 2]
Step 1: L-Methionine => S-Adenosyl-L-methionine. Orthophosphate + Diphosphate + S-Adenosyl-L-methionine <=> ATP + L-Methionine + H2O (R00177, EC 2.5.1.6). Catalysed by S-adenosylmethionine synthetase: MAT1A (102977827), MAT2A (102985569), MAT2B (102989507).
Step 2: S-Adenosyl-L-methionine => S-Adenosyl-L-homocysteine. S-Adenosyl-L-methionine + DNA cytosine <=> S-Adenosyl-L-homocysteine + 5-Methylcytosine in DNA (R04858, EC 2.1.1.37). Catalysed by DNA (cytosine-5)-methyltransferase 1: DNMT1 (102989055); DNA (cytosine-5)-methyltransferase 3: DNMT3A (102986976).
Step 3: S-Adenosyl-L-homocysteine => L-Homocysteine. S-Adenosyl-L-homocysteine + H2O <=> Adenosine + L-Homocysteine (R00192, EC 3.13.2.1). Catalysed by adenosylhomocysteinase: AHCYL2 (102974727), AHCYL1 (102974954), AHCY (102982241), 112062599.
Step 4: L-Serine + L-Homocysteine => L-Cystathionine. L-Serine + L-Homocysteine <=> L-Cystathionine + H2O (R01290, EC 4.2.1.22). Catalysed by cystathionine beta-synthase: CBS (102987965).

[Reaction sequence 3]
Step 1: Choline => Betaine aldehyde. Choline + Acceptor <=> Betaine aldehyde + Reduced acceptor (R01025, EC 1.1.99.1). Catalysed by choline dehydrogenase: CHDH (102980443).
Step 2: Betaine aldehyde => Betaine. Betaine aldehyde + NAD+ + H2O <=> Betaine + NADH + 2 H+ (R02565, EC 1.2.1.8). Catalysed by aldehyde dehydrogenase family 7 member A1: ALDH7A1 (102990841). Alternatively: Betaine aldehyde + NADP+ + H2O <=> Betaine + NADPH + 2 H+ (R02566, EC 1.2.1.8). Catalysed by aldehyde dehydrogenase family 7 member A1: ALDH7A1.

[Reaction sequence 4]
Step 1: Betaine => N,N-Dimethylglycine. Betaine + L-Homocysteine <=> N,N-Dimethylglycine + L-Methionine (R02821, EC 2.1.1.5). Catalysed by betaine-homocysteine S-methyltransferase: 102991634.
Step 2: N,N-Dimethylglycine => Sarcosine. N,N-Dimethylglycine + Tetrahydrofolate + Electron-transferring flavoprotein <=> Sarcosine + 5,10-Methylenetetrahydrofolate + Reduced electron-transferring flavoprotein (R01565, EC 1.5.8.4). Catalysed by dimethylglycine dehydrogenase: DMGDH (102991899).
Step 3: Sarcosine => Glycine. Sarcosine + Tetrahydrofolate + Electron-transferring flavoprotein <=> Glycine + 5,10-Methylenetetrahydrofolate + Reduced electron-transferring flavoprotein (R00611, EC 1.5.8.3). Catalysed by sarcosine dehydrogenase: 114487445.

[Further reactions]
* L-Cystathionine => L-Cysteine. L-Cystathionine + H2O <=> L-Cysteine + Ammonia + 2-Oxobutanoate (R01001, EC 4.4.1.1). Catalysed by cystathionine gamma-lyase: CTH (102994300).
* 5-Methyltetrahydrofolate <=> Tetrahydrofolate. 5-Methyltetrahydrofolate + L-Homocysteine <=> Tetrahydrofolate + L-Methionine (R00946, EC 2.1.1.13). Catalysed by 5-methyltetrahydrofolate--homocysteine methyltransferase: MTR (102993533).
* Tetrahydrofolate <=> 5,10-Methylenetetrahydrofolate. [Protein]-S8-aminomethyldihydrolipoyllysine + Tetrahydrofolate <=> Dihydrolipoylprotein + 5,10-Methylenetetrahydrofolate + Ammonia (R04125, EC 2.1.2.10). Catalysed by glycine cleavage system T protein (aminomethyltransferase): AMT (102982047).
* 5,10-Methylenetetrahydrofolate => 5-Methyltetrahydrofolate. 5-Methyltetrahydrofolate + NADP+ <=> 5,10-Methylenetetrahydrofolate + NADPH + H+ (R01224, EC 1.5.1.53). Catalysed by methylenetetrahydrofolate reductase (NADPH): MTHFR (102986652).
* 5,10-Methylenetetrahydrofolate <=> Dihydrofolate. dUMP + 5,10-Methylenetetrahydrofolate <=> Dihydrofolate + dTMP (R02101, EC 2.1.1.45). Catalysed by thymidylate synthase: TYMS (102988335).
* Dihydrofolate <=> Tetrahydrofolate. Tetrahydrofolate + NAD+ <=> Dihydrofolate + NADH + H+ (R00936, EC 1.5.1.3). Catalysed by dihydrofolate reductase: DHFR (102979513), 102996745, 114484810.
* Dihydrofolate <=> Tetrahydrofolate. Tetrahydrofolate + NADP+ <=> Dihydrofolate + NADPH + H+ (R00939, EC 1.5.1.3). Catalysed by dihydrofolate reductase: DHFR, 102996745, 114484810.
* 5,10-Methenyltetrahydrofolate => Folinic acid. Folinic acid <=> 5,10-Methenyltetrahydrofolate + H2O (R02300, EC 2.1.2.10). Catalysed by glycine cleavage system T protein (aminomethyltransferase): AMT.
* Folinic acid => 5,10-Methenyltetrahydrofolate. ATP + Folinic acid + H+ <=> ADP + Orthophosphate + 5,10-Methenyltetrahydrofolate (R02301, EC 6.3.3.2). Catalysed by 5-formyltetrahydrofolate cyclo-ligase: MTHFS (102981288).
* 5,10-Methenyltetrahydrofolate <=> 5-Formiminotetrahydrofolate. 5-Formiminotetrahydrofolate + H+ <=> 5,10-Methenyltetrahydrofolate + Ammonia (R02302, EC 4.3.1.4). Catalysed by glutamate formiminotransferase / formiminotetrahydrofolate cyclodeaminase: FTCD (102987638).
* 5-Formiminotetrahydrofolate <=> Tetrahydrofolate. 5-Formiminotetrahydrofolate + L-Glutamate <=> Tetrahydrofolate + N-Formimino-L-glutamate (R02287, EC 2.1.2.5). Catalysed by glutamate formiminotransferase / formiminotetrahydrofolate cyclodeaminase: FTCD.
* Folinic acid => Tetrahydrofolate. Folinic acid + L-Glutamate <=> Tetrahydrofolate + N-Formyl-L-glutamate (R03189, EC 2.1.2.5). Catalysed by glutamate formiminotransferase / formiminotetrahydrofolate cyclodeaminase: FTCD.
* 10-Formyltetrahydrofolate => Tetrahydrofolate. 10-Formyltetrahydrofolate + NADP+ + H2O <=> Tetrahydrofolate + CO2 + NADPH + H+ (R00941, EC 1.5.1.6). Catalysed by formyltetrahydrofolate dehydrogenase: ALDH1L1 (102974464), ALDH1L2 (102980582).
* 10-Formyltetrahydrofolate <=> Tetrahydrofolate. 10-Formyltetrahydrofolate + 1-(5'-Phosphoribosyl)-5-amino-4-imidazolecarboxamide <=> Tetrahydrofolate + 1-(5'-Phosphoribosyl)-5-formamido-4-imidazolecarboxamide (R04560, EC 2.1.2.3). Catalysed by phosphoribosylaminoimidazolecarboxamide formyltransferase / IMP cyclohydrolase: ATIC (102979545).
* Glycine + S-Adenosyl-L-methionine => Sarcosine + S-Adenosyl-L-homocysteine. S-Adenosyl-L-methionine + Glycine <=> S-Adenosyl-L-homocysteine + Sarcosine (R00367, EC 2.1.1.20). Catalysed by glycine N-methyltransferase: GNMT (102994709).
* L-Homocysteine => L-Methionine. S-Methyl-L-methionine + L-Homocysteine <=> 2 L-Methionine (R11063, EC 2.1.1.10). Catalysed by homocysteine S-methyltransferase: 102988367.
* Folate => Tetrahydrofolate. Tetrahydrofolate + 2 NAD+ <=> Folate + 2 NADH + 2 H+ (R00937, EC 1.5.1.3). Catalysed by dihydrofolate reductase: DHFR, 102996745, 114484810.
* Folate => Tetrahydrofolate. Tetrahydrofolate + 2 NADP+ <=> Folate + 2 NADPH + 2 H+ (R00940, EC 1.5.1.3). Catalysed by dihydrofolate reductase: DHFR, 102996745, 114484810.
* Folate <=> Dihydrofolate. Dihydrofolate + NAD+ <=> Folate + NADH + H+ (R02235, EC 1.5.1.3). Catalysed by dihydrofolate reductase: DHFR, 102996745, 114484810.
* Folate <=> Dihydrofolate. Dihydrofolate + NADP+ <=> Folate + NADPH + H+ (R02236, EC 1.5.1.3). Catalysed by dihydrofolate reductase: DHFR, 102996745, 114484810.

[Other genes on the map]
* GLDC (102995086): glycine dehydrogenase (decarboxylating), mitochondrial [K00281; EC 1.4.4.2]
* DLD (102996392): dihydrolipoyl dehydrogenase, mitochondrial [K00382; EC 1.8.1.4]
* GCSH (102982015): glycine cleavage system H protein, mitochondrial [K02437]
* 102987631: glycine cleavage system H protein [K02437]
* 102991479: glycine cleavage system H protein [K02437]
* 112062286: glycine cleavage system H protein [K02437]
* 112062707: glycine cleavage system H protein [K02437]
* 112062708: glycine cleavage system H protein [K02437]
* 112062732: glycine cleavage system H protein [K02437]
* 112063108: glycine cleavage system H protein [K02437]
* 112066001: glycine cleavage system H protein [K02437]
* 112066928: glycine cleavage system H protein [K02437]
* 112066947: glycine cleavage system H protein [K02437]

Name of this pathway: One carbon pool by folate - Physeter macrocephalus (sperm whale)
KEGG pathway pcad00670
Class: Metabolism > Metabolism of cofactors and vitamins

[Modules complete in this genome]
* Methionine degradation (M00035)
* C1-unit interconversion, eukaryotes (M00141)
* Cysteine biosynthesis, homocysteine + serine => cysteine (M00338)
* Betaine biosynthesis, choline => betaine (M00555)
* Glycine cleavage system (M00621)
* Betaine metabolism, animals, betaine => glycine (M00974)
